NAD Metabolism in Oenococcus oeni PSU 1
Subsystem of EMBL GEMs Oenococcus oeni PSU 1, a genome-scale metabolic model of Oenococcus oeni PSU 1. It holds 3 reactions and 1 gene.
The model file names no subsystems; reactions are grouped by the subsystem or pathway that their identifiers have in BiGG, VMH, KEGG or MetaCyc, so a group may be only a fragment of its pathway.

reaction | equation | compartment | EC | gene rule | PMID
NMNHYD: Nicotinamide ribonucleotide phosphohydrolase | H2O + NMN -> Phosphate + N Ribosylnicotinamide C11H15N2O5 | cytosol | 3.1.3.5 | J3U91_RS06455 | -
NICRNS: Nicotinate D-ribonucleotide synthase (ATP) | ATP + Nicotinate D-ribonucleoside -> ADP + H+ + Nicotinate D-ribonucleotide | cytosol | 2.7.1.173 | J3U91_RS06455 | -
NT5C: 5'-nucleotidase | H2O + Nicotinate D-ribonucleotide -> Phosphate + Nicotinate D-ribonucleoside | cytosol | 3.1.3.5 | - | -